Organism: Oryza meyeriana var. granulata

Inferred computationally, by protein orthology, from the curated rice pathway; names of forms and residue numbers follow that pathway's proteins.

Steps in order:

(1) homoserine kinase
Equation: homoserine + ATP => O-phospho-L-homoserine + ADP
Compartment: plastid stroma
Catalysed by: Homologues of GHMP kinases ATP-binding protein (LOC_OS02G58510.1) [cytosol], homoserine kinase activity (EC 2.7.1.39)
Where:
  homoserine = L-homoserine
  Homologues of GHMP kinases ATP-binding protein (LOC_OS02G58510.1) = any of GrLcomp88737_c0_seq1, GrLcomp76900_c0_seq1
Follows, from another pathway: homoserine dehydrogenase
Leads to: step 2

(2) threonine synthase
Equation: O-phospho-L-homoserine + H2O => Pi + L-Thr
Compartment: cytosol
Catalysed by: Homologues of threonine synthase (LOC_OS01G49890.1), threonine synthase activity (EC 4.2.3.1)
Where:
  L-Thr = L-threonine zwitterion
  Homologues of threonine synthase (LOC_OS01G49890.1) = any of GrLcomp102730_c0_seq2, GrLcomp29426_c0_seq2, GrLcomp98231_c0_seq1, GrLcomp29426_c0_seq1, GrLcomp102730_c0_seq1

Members (7): GrLcomp102730_c0_seq1, GrLcomp102730_c0_seq2, GrLcomp29426_c0_seq1, GrLcomp29426_c0_seq2, GrLcomp76900_c0_seq1, GrLcomp88737_c0_seq1, GrLcomp98231_c0_seq1

Pathway: Threonine biosynthesis from homoserine
Plant Reactome R-OGR-1119262; GO: L-threonine biosynthetic process (GO:0009088)

Parent pathway: Amino acid biosynthesis